AMP biosynthesis via salvage pathway in Butyricicoccus porcorum

Class: Purine metabolism. Proteins placed by automatic annotation (unreviewed entries).

Sub-pathway: AMP from ADP
Step 1 of 1: adenylate kinase (EC 2.7.4.3). Genes: adk (CBW42_13275, A0A252F163)
  AMP + ATP = 2 ADP [RHEA:12973]
